Organism: Oryza sativa Kitaake
Source: MapMan bin assignment (PLAZA 5.0)

Genes assigned to this bin (4):
OsKitaake01g253400 OsKitaake01g451100 OsKitaake01g223600 OsKitaake04g103000

MapMan bin: Protein modification > phosphorylation > CAMK protein kinase superfamily > SNF1-related SnRK1 kinase complex > regulatory subunit gamma
Identifier: 18.4.5.1.3
Parent bin: Protein modification > phosphorylation > CAMK protein kinase superfamily > SNF1-related SnRK1 kinase complex
